Organism: Zea mays
Source: MapMan bin assignment (MapMan store resource 537)

Genes assigned to this bin (3):
- LOC100192928 (uncharacterized LOC100192928)
- LOC103634739 (RING-box protein 1-like)
- LOC103649912 (RING-box protein 1a)

MapMan bin: Protein homeostasis > ubiquitin-proteasome system > ubiquitin-fold protein conjugation > Cullin-based ubiquitylation complexes > SKP1-CUL1-FBX (SCF) E3 ubiquitin ligase complexes > UBQ-E2-recruiting component RBX1
Identifier: 19.2.2.8.1.3
Parent bin: Protein homeostasis > ubiquitin-proteasome system > ubiquitin-fold protein conjugation > Cullin-based ubiquitylation complexes > SKP1-CUL1-FBX (SCF) E3 ubiquitin ligase complexes
